MapMan bin: Protein biosynthesis > organelle machinery > translation initiation > methionyl-tRNA formyltransferase
Species: Zostera marina
Database: MapMan bin assignment (PLAZA 5.0)
Identifier: 17.7.3.1
Parent bin: Protein biosynthesis > organelle machinery > translation initiation

Genes assigned to this bin (2):
- Zosma01g32060
- Zosma07g01230
